# RNA processing > mRNA silencing > miRNA pathway > pri-miRNA-DCL1 association factor (DAWDLE)

Organism: Oryza sativa Kitaake
Source: MapMan bin assignment (PLAZA 5.0)

Genes assigned to this bin (2):
- OsKitaake05g247800
- OsKitaake05g248400

Identifier: 16.9.2.2
Parent bin: RNA processing > mRNA silencing > miRNA pathway
